A KEGG organism pathway
Organism: Candidatus Vallotiella hemipterorum (Prokaryotes > Bacteria > Betaproteobacteria > Vallotiella)
The steps and any description are KEGG's general ones. This genome's genes are matched to them by orthology.

Reactions
* L-Tyrosine => L-Tyrosyl-tRNA(Tyr). ATP + L-Tyrosine + tRNA(Tyr) <=> AMP + Diphosphate + L-Tyrosyl-tRNA(Tyr) (R02918, EC 6.1.1.1). Catalysed by tyrosyl-tRNA synthetase: tyrS (MYVALT_G_01390).
* L-Alanine => L-Alanyl-tRNA. ATP + L-Alanine + tRNA(Ala) <=> AMP + Diphosphate + L-Alanyl-tRNA (R03038, EC 6.1.1.7). Catalysed by alanyl-tRNA synthetase: alaS (MYVALT_C_00130).
* L-Arginine => L-Arginyl-tRNA(Arg). ATP + L-Arginine + tRNA(Arg) <=> AMP + Diphosphate + L-Arginyl-tRNA(Arg) (R03646, EC 6.1.1.19). Catalysed by arginyl-tRNA synthetase: argS (MYVALT_G_00800).
* L-Asparaginyl-tRNA(Asn) => L-Aspartyl-tRNA(Asn). L-Asparaginyl-tRNA(Asn) + L-Glutamate + Orthophosphate + ADP <=> L-Aspartyl-tRNA(Asn) + L-Glutamine + ATP + H2O (R04212, EC 6.3.5.6). Catalysed by aspartyl-tRNA(Asn)/glutamyl-tRNA(Gln) amidotransferase subunit A: gatA (MYVALT_G_00530); aspartyl-tRNA(Asn)/glutamyl-tRNA(Gln) amidotransferase subunit B: gatB (MYVALT_G_00540); aspartyl-tRNA(Asn)/glutamyl-tRNA(Gln) amidotransferase subunit C: gatC (MYVALT_G_00520).
* L-Cysteine => L-Cysteinyl-tRNA(Cys). ATP + L-Cysteine + tRNA(Cys) <=> AMP + Diphosphate + L-Cysteinyl-tRNA(Cys) (R03650, EC 6.1.1.16). Catalysed by cysteinyl-tRNA synthetase: cysS (MYVALT_F_02610).
* L-Glutamine => Glutaminyl-tRNA. ATP + L-Glutamine + tRNA(Gln) <=> AMP + Diphosphate + Glutaminyl-tRNA (R03652, EC 6.1.1.18). Catalysed by glutaminyl-tRNA synthetase: glnS (MYVALT_C_00120).
* Glutaminyl-tRNA => L-Glutamyl-tRNA(Gln). Glutaminyl-tRNA + L-Glutamate + Orthophosphate + ADP <=> L-Glutamyl-tRNA(Gln) + L-Glutamine + ATP + H2O (R03905, EC 6.3.5.7). Catalysed by aspartyl-tRNA(Asn)/glutamyl-tRNA(Gln) amidotransferase subunit A: gatA; aspartyl-tRNA(Asn)/glutamyl-tRNA(Gln) amidotransferase subunit B: gatB; aspartyl-tRNA(Asn)/glutamyl-tRNA(Gln) amidotransferase subunit C: gatC.
* Glycine => Glycyl-tRNA(Gly). ATP + Glycine + tRNA(Gly) <=> AMP + Diphosphate + Glycyl-tRNA(Gly) (R03654, EC 6.1.1.14). Catalysed by glycyl-tRNA synthetase alpha chain: glyQ (MYVALT_G_01590); glycyl-tRNA synthetase beta chain: glyS (MYVALT_G_01580).
* L-Histidine => L-Histidyl-tRNA(His). ATP + L-Histidine + tRNA(His) <=> AMP + Diphosphate + L-Histidyl-tRNA(His) (R03655, EC 6.1.1.21). Catalysed by histidyl-tRNA synthetase: hisS (MYVALT_F_03740).
* L-Isoleucine => L-Isoleucyl-tRNA(Ile). ATP + L-Isoleucine + tRNA(Ile) <=> AMP + Diphosphate + L-Isoleucyl-tRNA(Ile) (R03656, EC 6.1.1.5). Catalysed by isoleucyl-tRNA synthetase: ileS (MYVALT_F_01150).
* L-Leucine => L-Leucyl-tRNA. ATP + L-Leucine + tRNA(Leu) <=> AMP + Diphosphate + L-Leucyl-tRNA (R03657, EC 6.1.1.4). Catalysed by leucyl-tRNA synthetase: leuS (MYVALT_F_00510).
* L-Lysine => L-Lysyl-tRNA. ATP + L-Lysine + tRNA(Lys) <=> AMP + Diphosphate + L-Lysyl-tRNA (R03658, EC 6.1.1.6). Catalysed by lysyl-tRNA synthetase, class II: lysS (MYVALT_F_02400).
* L-Methionine => L-Methionyl-tRNA. ATP + L-Methionine + tRNA(Met) <=> AMP + Diphosphate + L-Methionyl-tRNA (R03659, EC 6.1.1.10). Catalysed by methionyl-tRNA synthetase: metG (MYVALT_F_01360).
* L-Methionyl-tRNA + 10-Formyltetrahydrofolate <=> Tetrahydrofolate + N-Formylmethionyl-tRNA (R03940, EC 2.1.2.9). Catalysed by methionyl-tRNA formyltransferase: MYVALT_F_03501, fmt (MYVALT_G_00450).
* L-Phenylalanine => L-Phenylalanyl-tRNA(Phe). ATP + L-Phenylalanine + tRNA(Phe) <=> AMP + Diphosphate + L-Phenylalanyl-tRNA(Phe) (R03660, EC 6.1.1.20). Catalysed by phenylalanyl-tRNA synthetase alpha chain: pheS (MYVALT_F_03970); phenylalanyl-tRNA synthetase beta chain: pheT (MYVALT_F_03960).
* L-Proline => L-Prolyl-tRNA(Pro). ATP + L-Proline + tRNA(Pro) <=> AMP + Diphosphate + L-Prolyl-tRNA(Pro) (R03661, EC 6.1.1.15). Catalysed by prolyl-tRNA synthetase: proS (MYVALT_F_00260).
* L-Serine => L-Seryl-tRNA(Ser). ATP + L-Serine + tRNA(Ser) <=> AMP + Diphosphate + L-Seryl-tRNA(Ser) (R03662, EC 6.1.1.11). Catalysed by seryl-tRNA synthetase: serS (MYVALT_F_01590).
* L-Threonine => L-Threonyl-tRNA(Thr). ATP + L-Threonine + tRNA(Thr) <=> AMP + Diphosphate + L-Threonyl-tRNA(Thr) (R03663, EC 6.1.1.3). Catalysed by threonyl-tRNA synthetase: thrS (MYVALT_F_04010).
* L-Tryptophan => L-Tryptophanyl-tRNA(Trp). ATP + L-Tryptophan + tRNA(Trp) <=> AMP + Diphosphate + L-Tryptophanyl-tRNA(Trp) (R03664, EC 6.1.1.2). Catalysed by tryptophanyl-tRNA synthetase: trpS (MYVALT_F_02530).
* L-Valine => L-Valyl-tRNA(Val). ATP + L-Valine + tRNA(Val) <=> AMP + Diphosphate + L-Valyl-tRNA(Val) (R03665, EC 6.1.1.9). Catalysed by valyl-tRNA synthetase: valS (MYVALT_C_00160).
* L-Aspartate => L-Aspartyl-tRNA(Asp). tRNA(Asp) + L-Aspartate + ATP <=> L-Aspartyl-tRNA(Asp) + Diphosphate + AMP (R05577, EC 6.1.1.12). Catalysed by aspartyl-tRNA synthetase: aspS (MYVALT_G_01270).
* L-Glutamate => L-Glutamyl-tRNA(Glu). tRNA(Glu) + L-Glutamate + ATP <=> L-Glutamyl-tRNA(Glu) + Diphosphate + AMP (R05578, EC 6.1.1.17). Catalysed by glutamyl-tRNA synthetase: gltX (MYVALT_F_03880).
* L-Serine => L-Seryl-tRNA(Sec). ATP + L-Serine + tRNA(Sec) <=> AMP + Diphosphate + L-Seryl-tRNA(Sec) (R08218, EC 6.1.1.11). Catalysed by seryl-tRNA synthetase: serS.

Other genes on the map
* MYVALT_C_T0012: tRNA-Ala [K14218]
* MYVALT_F_T0180: tRNA-Ala [K14218]
* MYVALT_F_T0191: tRNA-Ala [K14218]
* MYVALT_G_T0040: tRNA-Ala [K14218]
* MYVALT_F_T0030: tRNA-Arg [K14219]
* MYVALT_F_T0090: tRNA-Arg [K14219]
* MYVALT_G_T0010: tRNA-Arg [K14219]
* MYVALT_G_T0070: tRNA-Arg [K14219]
* MYVALT_G_T0090: tRNA-Asn [K14220]
* MYVALT_F_T0160: tRNA-Asp [K14221]
* MYVALT_G_T0110: tRNA-Cys [K14222]
* MYVALT_G_T0050: tRNA-Gln [K14223]
* MYVALT_F_T0170: tRNA-Glu [K14224]
* MYVALT_E_T0020: tRNA-Gly [K14225]
* MYVALT_G_T0100: tRNA-Gly [K14225]
* MYVALT_F_T0110: tRNA-His [K14226]
* MYVALT_C_T0011: tRNA-Ile [K14227]
* MYVALT_F_T0192: tRNA-Ile [K14227]
* MYVALT_F_T0060: tRNA-Leu [K14228]
* MYVALT_F_T0120: tRNA-Leu [K14228]
* MYVALT_F_T0150: tRNA-Leu [K14228]
* MYVALT_F_T0070: tRNA-Lys [K14229]
* MYVALT_G_T0020: tRNA-Lys [K14229]
* MYVALT_C_T0010: tRNA-Met [K14230]
* MYVALT_F_T0020: tRNA-Met [K14230]
* MYVALT_G_T0060: tRNA-Met [K14230]
* MYVALT_G_T0030: tRNA-Phe [K14231]
* MYVALT_F_T0010: tRNA-Pro [K14232]
* MYVALT_F_T0080: tRNA-Pro [K14232]
* MYVALT_F_T0040: tRNA-Ser [K14233]
* MYVALT_F_T0050: tRNA-Ser [K14233]
* MYVALT_F_T0100: tRNA-Ser [K14233]
* MYVALT_F_T0140: tRNA-Ser [K14233]
* MYVALT_E_T0030: tRNA-Thr [K14234]
* MYVALT_E_T0040: tRNA-Thr [K14234]
* MYVALT_G_T0080: tRNA-Thr [K14234]
* MYVALT_D_T0010: tRNA-Trp [K14235]
* MYVALT_E_T0010: tRNA-Tyr [K14236]
* MYVALT_F_T0130: tRNA-Val [K14237]
* MYVALT_F_T0190: tRNA-Val [K14237]
* MYVALT_G_T0120: tRNA-Val [K14237]

Name of this pathway: Aminoacyl-tRNA biosynthesis - Candidatus Vallotiella hemipterorum
KEGG pathway vtr00970
Class: Genetic Information Processing > Translation
